A KEGG organism pathway
Organism: Pseudomonas zeae (Prokaryotes > Bacteria > other Gammaproteobacteria > Pseudomonas)
Derived from the reference map by orthology, which does not show that the pathway is active here.

[Reaction sequence 1]
(1) L-Glutamate => N-Acetyl-L-glutamate. Acetyl-CoA + L-Glutamate <=> CoA + N-Acetyl-L-glutamate (R00259, EC 2.3.1.1). Catalysed by glutamate N-acetyltransferase / amino-acid N-acetyltransferase: argJ (HU754_023360); amino-acid N-acetyltransferase: argA (HU754_028865).
(2) N-Acetyl-L-glutamate => N-Acetyl-L-glutamate 5-phosphate. ATP + N-Acetyl-L-glutamate <=> ADP + N-Acetyl-L-glutamate 5-phosphate (R02649, EC 2.7.2.8). Catalysed by acetylglutamate kinase: argB (HU754_000150).
(3) N-Acetyl-L-glutamate 5-phosphate => N-Acetyl-L-glutamate 5-semialdehyde. N-Acetyl-L-glutamate 5-semialdehyde + Orthophosphate + NADP+ <=> N-Acetyl-L-glutamate 5-phosphate + NADPH + H+ (R03443, EC 1.2.1.38). Catalysed by N-acetyl-gamma-glutamyl-phosphate reductase: argC (HU754_027275).
(4) N-Acetyl-L-glutamate 5-semialdehyde => N-Acetylornithine. N-Acetylornithine + 2-Oxoglutarate <=> N-Acetyl-L-glutamate 5-semialdehyde + L-Glutamate (R02283, EC 2.6.1.11). Catalysed by acetylornithine/N-succinyldiaminopimelate aminotransferase: HU754_024530, HU754_027625.
(5) N-Acetylornithine => L-Ornithine. N-Acetylornithine + H2O <=> Acetate + L-Ornithine (R00669, EC 3.5.1.16). Catalysed by acetylornithine deacetylase: argE (HU754_017750), argE (HU754_028870). Alternatively: N-Acetylornithine + L-Glutamate <=> L-Ornithine + N-Acetyl-L-glutamate (R02282, EC 2.3.1.35). Catalysed by glutamate N-acetyltransferase / amino-acid N-acetyltransferase: argJ.

[Reaction sequence 2]
(1) Carbamoyl phosphate + L-Ornithine => L-Citrulline. Carbamoyl phosphate + L-Ornithine <=> Orthophosphate + L-Citrulline (R01398, EC 2.1.3.3). Catalysed by ornithine carbamoyltransferase: HU754_023160, argF (HU754_023875).
(2) L-Citrulline + L-Aspartate => N-(L-Arginino)succinate. ATP + L-Citrulline + L-Aspartate <=> AMP + Diphosphate + N-(L-Arginino)succinate (R01954, EC 6.3.4.5). Catalysed by argininosuccinate synthase: HU754_023825.
(3) N-(L-Arginino)succinate => L-Arginine + Fumarate. N-(L-Arginino)succinate <=> Fumarate + L-Arginine (R01086, EC 4.3.2.1). Catalysed by argininosuccinate lyase: argH (HU754_029190).

[Reaction sequence 3 (genes listed for only part of it)]
(1) Ammonia => L-Glutamine. ATP + L-Glutamate + Ammonia <=> ADP + Orthophosphate + L-Glutamine (R00253, EC 6.3.1.2). Catalysed by glutamine synthetase: glnA (HU754_002840), HU754_012295, HU754_012375, HU754_014245, HU754_015295, HU754_018660, HU754_022480, HU754_028800, HU754_028810.
(2) L-Glutamine => Carbamoyl phosphate. 2 ATP + L-Glutamine + HCO3- + H2O <=> 2 ADP + Orthophosphate + L-Glutamate + Carbamoyl phosphate (R00575, EC 6.3.5.5). Catalysed by carbamoyl-phosphate synthase large subunit: carB (HU754_005275); carbamoyl-phosphate synthase small subunit: carA (HU754_005270).
(3) Carbamoyl phosphate => L-Citrulline. Reaction R01398 (HU754_023160, argF), as in step 1 of reaction sequence 2.
(4) L-Citrulline => N-(L-Arginino)succinate. Reaction R01954 (HU754_023825), as in step 2 of reaction sequence 2.
(5) N-(L-Arginino)succinate => L-Arginine. Reaction R01086 (argH), as in step 3 of reaction sequence 2.
(6) L-Arginine => CO2 + Ammonia. Reaction R13308. No gene is listed for this step.

[Further reactions]
N-Acetyl-L-citrulline => L-Citrulline. N-Acetyl-L-citrulline + H2O <=> Acetate + L-Citrulline (R09107, EC 3.5.1.16). Catalysed by acetylornithine deacetylase: argE.
L-Glutamate <=> Ammonia. L-Glutamate + NAD+ + H2O <=> 2-Oxoglutarate + Ammonia + NADH + H+ (R00243, EC 1.4.1.2). Catalysed by glutamate dehydrogenase: HU754_017265.
Ammonia <=> Carbamoyl phosphate. ATP + Ammonia + HCO3- <=> ADP + Carbamoyl phosphate + H2O (R00150, EC 2.7.2.2). Catalysed by carbamate kinase: arcC (HU754_023165).
L-Glutamate <=> Ammonia. L-Glutamate + NADP+ + H2O <=> 2-Oxoglutarate + Ammonia + NADPH + H+ (R00248, EC 1.4.1.4). Catalysed by glutamate dehydrogenase (NADP+): gdhA (HU754_025890).
L-Arginine <=> L-Citrulline. L-Arginine + H2O <=> L-Citrulline + Ammonia (R00552, EC 3.5.3.6). Catalysed by arginine deiminase: arcA (HU754_023155).
L-Glutamine => Ammonia. L-Glutamine + H2O <=> L-Glutamate + Ammonia (R00256, EC 3.5.1.2, 3.5.1.38, 6.3.5.5). Catalysed by glutaminase: glsB (HU754_018300); carbamoyl-phosphate synthase large subunit: carB; carbamoyl-phosphate synthase small subunit: carA; glutamin-(asparagin-)ase: HU754_019400.
Urea <=> Urea-1-carboxylate. ATP + Urea + HCO3- <=> ADP + Orthophosphate + Urea-1-carboxylate (R00774, EC 6.3.4.6). Catalysed by urea/guanidine carboxylase: uca (HU754_008185).
Urea-1-carboxylate => CO2. Urea-1-carboxylate + H2O <=> 2 CO2 + 2 Ammonia (R00005, EC 3.5.1.54). Catalysed by allophanate hydrolase: atzF (HU754_008180).
Urea => Ammonia + HCO3-. Urea + 2 H2O <=> HCO3- + 2 Ammonia (R13420, EC 3.5.1.5). Catalysed by urease subunit alpha: ureC (HU754_004325); urease subunit beta: HU754_004330; urease subunit gamma: ureA (HU754_004345).
2-Oxoglutarate => L-Glutamate. L-Alanine + 2-Oxoglutarate <=> Pyruvate + L-Glutamate (R00258, EC 2.6.1.2). Catalysed by alanine-synthesizing transaminase: HU754_021160.
2-Oxoglutarate => L-Glutamate. L-Aspartate + 2-Oxoglutarate <=> Oxaloacetate + L-Glutamate (R00355, EC 2.6.1.1). Catalysed by aspartate aminotransferase: HU754_009040.

The pathway described above: Arginine biosynthesis - Pseudomonas zeae
KEGG pathway pze00220
Class: Metabolism > Amino acid metabolism

[Modules complete in this genome]
Ornithine biosynthesis, glutamate => ornithine (M00028)
Arginine biosynthesis, ornithine => arginine (M00844)
